Isopentenyl diphosphate biosynthesis via DXP pathway in Qipengyuania marisflavi

Class: Isoprenoid biosynthesis. Proteins placed by automatic annotation (unreviewed entries).

Sub-pathway: isopentenyl diphosphate from 1-deoxy-D-xylulose 5-phosphate
Step 1 of 6: 1-deoxy-D-xylulose-5-phosphate reductoisomerase (EC 1.1.1.267). Genes: dxr (FEV51_06670, A0A5S3P734)
  2-C-methyl-D-erythritol 4-phosphate + NADP(+) = 1-deoxy-D-xylulose 5-phosphate + NADPH + H(+) [RHEA:13717]
Step 3 of 6: 4-(cytidine 5'-diphospho)-2-C-methyl-D-erythritol kinase (EC 2.7.1.148). Genes: ispE (FEV51_02240, A0A5S3Q110)
  4-CDP-2-C-methyl-D-erythritol + ATP = 4-CDP-2-C-methyl-D-erythritol 2-phosphate + ADP + H(+) [RHEA:18437]
Step 4 of 6: 2-C-methyl-D-erythritol 2,4-cyclodiphosphate synthase (EC 4.6.1.12); 2-C-methyl-D-erythritol 4-phosphate cytidylyltransferase (EC 2.7.7.60). Genes: ispDF (FEV51_01675, A0A5S3P9D0)
  4-CDP-2-C-methyl-D-erythritol 2-phosphate = 2-C-methyl-D-erythritol 2,4-cyclic diphosphate + CMP [RHEA:23864]
  2-C-methyl-D-erythritol 4-phosphate + CTP + H(+) = 4-CDP-2-C-methyl-D-erythritol + diphosphate [RHEA:13429]
Step 5 of 6: (E)-4-hydroxy-3-methylbut-2-enyl-diphosphate synthase (flavodoxin) (EC 1.17.7.3). Genes: ispG (FEV51_12155, A0A5S3NZ85)
  (2E)-4-hydroxy-3-methylbut-2-enyl diphosphate + oxidized [flavodoxin] + H2O + 2 H(+) = 2-C-methyl-D-erythritol 2,4-cyclic diphosphate + reduced [flavodoxin] [RHEA:43604]
Step 6 of 6: 4-hydroxy-3-methylbut-2-enyl diphosphate reductase (EC 1.17.7.4). Genes: ispH (FEV51_05040, A0A5S3P6L6)
  dimethylallyl diphosphate + 2 oxidized [2Fe-2S]-[ferredoxin] + H2O = (2E)-4-hydroxy-3-methylbut-2-enyl diphosphate + 2 reduced [2Fe-2S]-[ferredoxin] + 2 H(+) [RHEA:24825]
  isopentenyl diphosphate + 2 oxidized [2Fe-2S]-[ferredoxin] + H2O = (2E)-4-hydroxy-3-methylbut-2-enyl diphosphate + 2 reduced [2Fe-2S]-[ferredoxin] + 2 H(+) [RHEA:24488]
